Phospholipid metabolism in Bradyrhizobium ivorense

Class: Lipid metabolism. Proteins placed by automatic annotation (unreviewed entries).

Member: acyl phosphate:glycerol-3-phosphate acyltransferase (EC 2.3.1.275). Genes: plsY_1 (CI1B_36230, A0A508T9E1), plsY_2 (CI1B_59940, A0A508TMJ0)
  an acyl phosphate + sn-glycerol 3-phosphate = a 1-acyl-sn-glycero-3-phosphate + phosphate [RHEA:34075]
Member: phosphate acyltransferase (EC 2.3.1.274). Genes: plsX (CI1B_58030, A0A508TLR6)
  a fatty acyl-[ACP] + phosphate = an acyl phosphate + holo-[ACP] [RHEA:42292]
